Protein biosynthesis > mRNA quality control > NGD No-Go Decay > Ribosome-associated Quality Control (RQC) complex
Oropetium thomaeum, MapMan bin assignment (PLAZA 5.0)

Identifier: 17.3.3.2
Parent bin: Protein biosynthesis > mRNA quality control > NGD No-Go Decay
Child terms with annotated genes: Protein biosynthesis > mRNA quality control > NGD No-Go Decay > Ribosome-associated Quality Control (RQC) complex > component RQC1 (1); Protein biosynthesis > mRNA quality control > NGD No-Go Decay > Ribosome-associated Quality Control (RQC) complex > component RQC2 (1)

Protein biosynthesis > mRNA quality control > NGD No-Go Decay > Ribosome-associated Quality Control (RQC) complex > component RQC1 (1):
Ot_Chr2_g06700

Protein biosynthesis > mRNA quality control > NGD No-Go Decay > Ribosome-associated Quality Control (RQC) complex > component RQC2 (1):
Ot_Chr10_g21848
